Fatty acids biosynthesis in Leeuwenhoekiella palythoae F5

Genome GCF_020310025.1 (Bacteroidota); 14 of 15 orthologous groups present.

- AccA, Acetyl-CoA carboxylase alpha subunit (COG0825; EC 6.4.1.2): LDL79_RS12485 (WP_072984538.1, 317 aa)
- AccB, Biotin carboxyl carrier protein (COG0511): LDL79_RS07310 (WP_225599743.1, 166 aa)
- AccD, Acetyl-CoA carboxylase beta subunit (COG0777; EC 6.4.1.2): LDL79_RS12220 (WP_072984444.1, 285 aa)
- FabD, Malonyl CoA-acyl carrier protein transacylase (COG0331; EC 2.3.1.39): LDL79_RS09195 (WP_225597485.1, 293 aa)
- FabH, 3-oxoacyl-[acyl-carrier-protein] synthase III (COG0332; EC 2.3.1.41;EC 2.3.1.180): LDL79_RS00895 (WP_225598804.1, 358 aa), LDL79_RS07305 (WP_225599742.1, 331 aa), LDL79_RS13555 (WP_225598087.1, 335 aa)
- FabG, 3-oxoacyl-[acyl-carrier-protein] reductase (COG1028; EC 1.1.1.100): LDL79_RS01120 (WP_225598838.1, 282 aa), LDL79_RS01350 (WP_225598868.1, 231 aa), LDL79_RS02545 (WP_167597731.1, 698 aa), LDL79_RS03420 (WP_225599161.1, 264 aa), LDL79_RS03915 (WP_072983551.1, 252 aa), LDL79_RS04900 (WP_225599385.1, 272 aa), LDL79_RS06520 (WP_225599613.1, 254 aa), LDL79_RS09545 (WP_225597541.1, 261 aa), LDL79_RS12025 (WP_167596355.1, 253 aa), LDL79_RS12100 (WP_225597862.1, 271 aa), LDL79_RS16095 (WP_225598469.1, 516 aa), LDL79_RS16260 (WP_225598500.1, 248 aa), LDL79_RS16745 (WP_225598578.1, 294 aa)
- FabA, 3-hydroxymyristoyl/3-hydroxydecanoyl-[acyl carrier protein] dehydratase (COG0764; EC 4.2.1.59): LDL79_RS15935 (WP_225598440.1, 149 aa), LDL79_RS16290 (WP_072982145.1, 469 aa)
- FabI, Enoyl-[acyl-carrier-protein] reductase (COG0623; EC 1.3.1.9): LDL79_RS01590 (WP_225598906.1, 269 aa), LDL79_RS17090 (WP_167596894.1, 274 aa)
- FabB, 3-oxoacyl-[acyl-carrier-protein] synthase (COG0304; EC 2.3.1.41): LDL79_RS07490 (WP_072981030.1, 417 aa), LDL79_RS08110 (WP_225599856.1, 412 aa), LDL79_RS15940 (WP_225598441.1, 422 aa)
- PaaJ, Acetyl-CoA acetyltransferase (COG0183; EC 2.3.1.9): LDL79_RS00185 (WP_225598669.1, 396 aa), LDL79_RS01210 (WP_225598851.1, 391 aa)
- FadB, 3-hydroxyacyl-CoA dehydrogenase (COG1250; EC 1.1.1.35): LDL79_RS00175 (WP_225598667.1, 802 aa), LDL79_RS17025 (WP_225598616.1, 295 aa)
- CaiD, Enoyl-CoA hydratase/carnithine racemase (COG1024; EC 4.2.1.17;EC 4.2.1.149): LDL79_RS00175 (WP_225598667.1, 802 aa), LDL79_RS06680 (WP_225599640.1, 260 aa), LDL79_RS10420 (WP_225597664.1, 250 aa)
- CaiA, Acyl-CoA dehydrogenase (COG1960; EC 1.3.99.-): LDL79_RS00190 (WP_225598670.1, 602 aa), LDL79_RS03225 (WP_225599131.1, 389 aa), LDL79_RS04950 (WP_072983226.1, 379 aa), LDL79_RS06630 (WP_225599631.1, 454 aa), LDL79_RS08510 (WP_225599906.1, 392 aa), LDL79_RS13560 (WP_225598088.1, 334 aa)
- AcpP, Acyl carrier protein (COG0236): LDL79_RS15945 (WP_072982038.1, 83 aa)
Not found in this genome: AccC (COG0439)
